Organism: Nitrosophilus alvini EPR55-1, genome GCF_015100395.1 (Campylobacterota); 5 of 6 orthologous groups of one pathway present.

- GlnA, Glutamine synthetase (COG0174; EC 6.3.1.2): EPR_RS01555 (WP_200763376.1, 476 aa)
- GltB1, Glutamate synthase domain 1 (COG0067; EC 1.4.1.13): EPR_RS06390 (WP_200762417.1, 1474 aa)
- GltB2, Glutamate synthase domain 2 (COG0069; EC 1.4.1.13): EPR_RS00840 (WP_200763143.1, 580 aa), EPR_RS06390 (WP_200762417.1, 1474 aa)
- GltB3, Glutamate synthase domain 3 (COG0070; EC 1.4.1.13): EPR_RS06390 (WP_200762417.1, 1474 aa)
- GltD, NADPH-dependent glutamate synthase small chain (COG0493; EC 1.4.1.13): EPR_RS01370 (WP_200763325.1, 666 aa), EPR_RS06385 (WP_200762416.1, 459 aa)
Not found in this genome: GdhA (COG0334)

Pathway or system: Glutamine biosynthesis.
